IMP biosynthesis via salvage pathway in Nonomuraea jabiensis

Class: Purine metabolism. Proteins placed by automatic annotation (unreviewed entries).

Sub-pathway: IMP from hypoxanthine
Step 1 of 1: hypoxanthine phosphoribosyltransferase (EC 2.4.2.8). Genes: HD596_002453 (A0A7W9G1T5)
  GMP + diphosphate = guanine + 5-phospho-alpha-D-ribose 1-diphosphate [RHEA:25424]
  IMP + diphosphate = hypoxanthine + 5-phospho-alpha-D-ribose 1-diphosphate [RHEA:17973]
